A KEGG organism pathway
Organism: Georhizobium profundi (Prokaryotes > Bacteria > Alphaproteobacteria > Georhizobium)
Genes are placed on KEGG's reference pathway by orthology. The organism may not use every step.

## Reactions
- di-trans,poly-cis-Undecaprenyl diphosphate => di-trans,poly-cis-Undecaprenyl phosphate. di-trans,poly-cis-Undecaprenyl diphosphate + H2O <=> di-trans,poly-cis-Undecaprenyl phosphate + Orthophosphate (R05627, EC 3.6.1.27). Catalysed by undecaprenyl-diphosphatase: D5400_01295.

The pathway described above: Teichoic acid biosynthesis - Georhizobium profundi
KEGG pathway abaw00552
Class: Metabolism > Glycan biosynthesis and metabolism
